Glycolysis/gluconeogenesis in Turicibacter sanguinis ERR1022323
Subsystem of AGORA2 Turicibacter sanguinis ERR1022323, a genome-scale metabolic model of Turicibacter sanguinis ERR1022323, version 2.01. It holds 33 reactions and 60 genes.

1. 6-phospho-beta-glucosidase (6PHBG), EC 3.2.1.86
   Water + Salicin 6-phosphate -> 2-(Hydroxymethyl)phenol + D-Glucose 6-phosphate  (cytosol)
   Genes: ERR1022323.contigs.RAST.CDS.6418 or ERR1022323.contigs.RAST.CDS.3898 or ERR1022323.contigs.RAST.CDS.3894 or ERR1022323.contigs.RAST.CDS.5404 or ERR1022323.contigs.RAST.CDS.3893 or ERR1022323.contigs.RAST.CDS.4456
   MetaNetX MNXR68225

2. alpha-D-Glucose 6-phosphate ketol-isomerase (G6PI), EC 5.3.1.9
   D-Glucose 6-phosphate <-> beta-D-glucose 6-phosphate  (cytosol)
   Genes: ERR1022323.contigs.RAST.CDS.6645 or ERR1022323.contigs.RAST.CDS.1893 or ERR1022323.contigs.RAST.CDS.5391
   MetaNetX MNXR69084

3. beta-D-Glucose 6-phosphate ketol-isomerase (G6PI3), EC 5.3.1.9
   beta-D-glucose 6-phosphate <-> D-Fructose 6-phosphate  (cytosol)
   Genes: ERR1022323.contigs.RAST.CDS.6645 or ERR1022323.contigs.RAST.CDS.1893 or ERR1022323.contigs.RAST.CDS.5391
   MetaNetX MNXR82946

4. Phosphofructokinase (PFK), EC 2.7.1.11
   ATP + D-Fructose 6-phosphate -> ADP + D-Fructose 1,6-bisphosphate + proton  (cytosol)
   Genes: ERR1022323.contigs.RAST.CDS.2637 or ERR1022323.contigs.RAST.CDS.4744 or ERR1022323.contigs.RAST.CDS.2288
   MetaNetX MNXR102507

5. Fructose-Bisphosphate Aldolase (FBA), EC 4.1.2.13
   D-Fructose 1,6-bisphosphate <-> Dihydroxyacetone phosphate + Glyceraldehyde 3-phosphate  (cytosol)
   Genes: ERR1022323.contigs.RAST.CDS.1591 or ERR1022323.contigs.RAST.CDS.890
   Rhea 14732; KEGG R01068; MetaNetX MNXR99459

6. Triose-Phosphate Isomerase (TPI), EC 5.3.1.1
   Dihydroxyacetone phosphate <-> Glyceraldehyde 3-phosphate  (cytosol)
   Genes: ERR1022323.contigs.RAST.CDS.4822 or ERR1022323.contigs.RAST.CDS.507 or ERR1022323.contigs.RAST.CDS.1280
   KEGG R01015; MetaNetX MNXR104918

7. glyceraldehyde-3-phosphate dehydrogenase (NADP+) irreversible (D_GLY3PRi)
   Glyceraldehyde 3-phosphate + Water + Nicotinamide adenine dinucleotide phosphate -> 3-Phospho-D-glycerate + 2 proton + Nicotinamide adenine dinucleotide phosphate - reduced  (cytosol)
   Genes: ERR1022323.contigs.RAST.CDS.2107 or ERR1022323.contigs.RAST.CDS.4999

8. Phosphoglycerate Kinase (PGK), EC 2.7.2.3
   3-Phospho-D-glycerate + ATP <-> 3-Phospho-D-glyceroyl phosphate + ADP  (cytosol)
   Genes: ERR1022323.contigs.RAST.CDS.4823 or ERR1022323.contigs.RAST.CDS.5682
   Rhea 14804; KEGG R01512; MetaNetX MNXR102538

9. Glyceraldehyde-3-Phosphate Dehydrogenase (GAPD), EC 1.2.1.12, 1.2.1.59
   Glyceraldehyde 3-phosphate + Nicotinamide adenine dinucleotide + hydrogenphosphate <-> 3-Phospho-D-glyceroyl phosphate + proton + Nicotinamide adenine dinucleotide - reduced  (cytosol)
   Genes: ERR1022323.contigs.RAST.CDS.6111 or ERR1022323.contigs.RAST.CDS.4825
   Rhea 10303; KEGG R01061; MetaNetX MNXR100040

10. Phosphoglycerate Mutase (PGM), EC 5.4.2.1, 5.4.2.11, 5.4.2.12
   D-Glycerate 2-phosphate <-> 3-Phospho-D-glycerate  (cytosol)
   Genes: (ERR1022323.contigs.RAST.CDS.1957 or ERR1022323.contigs.RAST.CDS.6541) or (ERR1022323.contigs.RAST.CDS.3143 or ERR1022323.contigs.RAST.CDS.2984)
   Rhea 15904; KEGG R01518; MetaNetX MNXR102547

11. Fructose-Bisphosphatase (FBP), EC 3.1.3.11
   D-Fructose 1,6-bisphosphate + Water -> D-Fructose 6-phosphate + hydrogenphosphate  (cytosol)
   Genes: ERR1022323.contigs.RAST.CDS.5023 or ERR1022323.contigs.RAST.CDS.5815
   MetaNetX MNXR99465

12. Glucose-6-Phosphate Isomerase (PGI), EC 5.3.1.9
   D-Glucose 6-phosphate <-> D-Fructose 6-phosphate  (cytosol)
   Genes: ERR1022323.contigs.RAST.CDS.5391 or ERR1022323.contigs.RAST.CDS.6645 or ERR1022323.contigs.RAST.CDS.1893
   MetaNetX MNXR102535

13. phosphoglucomutase (PGMT2), EC 5.4.2.2
   beta D-Glucose 1-phosphate <-> beta-D-glucose 6-phosphate  (cytosol)
   Genes: ERR1022323.contigs.RAST.CDS.1892
   MetaNetX MNXR6562

14. Phosphoglucomutase (PGMT), EC 5.4.2.2, 5.4.2.5, 5.4.2.8
   D-Glucose 1-phosphate <-> D-Glucose 6-phosphate  (cytosol)
   Genes: ERR1022323.contigs.RAST.CDS.6397 or ERR1022323.contigs.RAST.CDS.2847
   KEGG R08639; MetaNetX MNXR102548

15. Salicin 6 phosphate glucohydrolase (6PHBG2), EC 3.2.1.86
   Water + Salicin 6-phosphate -> 2-(Hydroxymethyl)phenol + beta-D-glucose 6-phosphate  (cytosol)
   Genes: ERR1022323.contigs.RAST.CDS.6418 or ERR1022323.contigs.RAST.CDS.3898 or ERR1022323.contigs.RAST.CDS.3894 or ERR1022323.contigs.RAST.CDS.5404 or ERR1022323.contigs.RAST.CDS.4456 or ERR1022323.contigs.RAST.CDS.3893
   MetaNetX MNXR54928

16. Arbutin 6-phosphate glucohydrolase (AB6PGH), EC 3.2.1.86
   Arbutin 6-phosphate + Water -> D-Glucose 6-phosphate + Hydroquinone  (cytosol)
   Genes: ERR1022323.contigs.RAST.CDS.6418 or ERR1022323.contigs.RAST.CDS.3898 or ERR1022323.contigs.RAST.CDS.3894 or ERR1022323.contigs.RAST.CDS.4456 or ERR1022323.contigs.RAST.CDS.5404 or ERR1022323.contigs.RAST.CDS.3893
   MetaNetX MNXR80352

17. Arbutin 6-phosphate glucohydrolase (AB6PGH2), EC 3.2.1.86
   Arbutin 6-phosphate + Water -> beta-D-glucose 6-phosphate + Hydroquinone  (cytosol)
   Genes: ERR1022323.contigs.RAST.CDS.6418 or ERR1022323.contigs.RAST.CDS.3898 or ERR1022323.contigs.RAST.CDS.3894 or ERR1022323.contigs.RAST.CDS.5404 or ERR1022323.contigs.RAST.CDS.3893 or ERR1022323.contigs.RAST.CDS.4456
   MetaNetX MNXR79708

18. alcohol dehydrogenase (ethanol) (ALCD2x), EC 1.1.1.1, 1.1.1.71
   Ethanol + Nicotinamide adenine dinucleotide <-> Acetaldehyde + proton + Nicotinamide adenine dinucleotide - reduced  (cytosol)
   Genes: ERR1022323.contigs.RAST.CDS.6730 or ERR1022323.contigs.RAST.CDS.6351
   Rhea 25293; KEGG R00754; MetaNetX MNXR95725

19. Aldehyde Dehydrogenase (Acetaldehyde, NAD) (ALDD2x), EC 1.2.1.3, 1.2.1.5
   Acetaldehyde + Water + Nicotinamide adenine dinucleotide -> Acetate + 2 proton + Nicotinamide adenine dinucleotide - reduced  (cytosol)
   Genes: ERR1022323.contigs.RAST.CDS.6799
   Rhea 25297; KEGG R00710; MetaNetX MNXR95749

20. 6-phospho-beta-glucosidase (BGLA1), EC 3.2.1.86
   6-Phospho-beta-D-glucosyl-(1,4)-D-glucose + Water -> D-Glucose 6-phosphate + D-glucose  (cytosol)
   Genes: ERR1022323.contigs.RAST.CDS.3898 or ERR1022323.contigs.RAST.CDS.6418 or ERR1022323.contigs.RAST.CDS.4456 or ERR1022323.contigs.RAST.CDS.5404 or ERR1022323.contigs.RAST.CDS.3893 or ERR1022323.contigs.RAST.CDS.3894
   MetaNetX MNXR93692

21. aldose 1-epimerase (glucose), reversible (GALM1r), EC 5.1.3.3
   beta D-glucose <-> D-glucose  (cytosol)
   Genes: ERR1022323.contigs.RAST.CDS.957 or ERR1022323.contigs.RAST.CDS.2420 or ERR1022323.contigs.RAST.CDS.1643 or ERR1022323.contigs.RAST.CDS.1851
   MetaNetX MNXR93728

22. Hexokinase (D-Glucose:ATP) (HEX1), EC 2.7.1.1, 2.7.1.2
   ATP + D-glucose -> ADP + D-Glucose 6-phosphate + proton  (cytosol)
   Genes: ERR1022323.contigs.RAST.CDS.5784 or ERR1022323.contigs.RAST.CDS.5393 or ERR1022323.contigs.RAST.CDS.6090 or ERR1022323.contigs.RAST.CDS.6487
   Rhea 17828; KEGG R00299; MetaNetX MNXR100612

23. Enolase (ENO), EC 4.2.1.11
   D-Glycerate 2-phosphate <-> Water + Phosphoenolpyruvate  (cytosol)
   Genes: ERR1022323.contigs.RAST.CDS.2985 or ERR1022323.contigs.RAST.CDS.6230 or ERR1022323.contigs.RAST.CDS.2073
   Rhea 10167; KEGG R00658; MetaNetX MNXR97932

24. Pyruvate Kinase (PYK), EC 2.7.1.40
   ADP + proton + Phosphoenolpyruvate -> ATP + Pyruvate  (cytosol)
   Genes: ERR1022323.contigs.RAST.CDS.5791 or ERR1022323.contigs.RAST.CDS.2638
   Rhea 18160; KEGG R00200; MetaNetX MNXR103371

25. L-Lactate Dehydrogenase (LDH_L), EC 1.1.1.27
   L-lactate + Nicotinamide adenine dinucleotide <-> proton + Nicotinamide adenine dinucleotide - reduced + Pyruvate  (cytosol)
   Genes: ERR1022323.contigs.RAST.CDS.6436 or ERR1022323.contigs.RAST.CDS.6091
   Rhea 23447; KEGG R00703; MetaNetX MNXR101040

26. Pyruvate,phosphate dikinase. (PPDK), EC 2.7.9.1
   ATP + hydrogenphosphate + Pyruvate -> AMP + proton + Phosphoenolpyruvate + Diphosphate  (cytosol)
   Genes: ERR1022323.contigs.RAST.CDS.3845
   MetaNetX MNXR4389

27. phosphoenolpyruvate synthase (PPS), EC 2.7.9.2
   ATP + Water + Pyruvate -> AMP + 2 proton + Phosphoenolpyruvate + hydrogenphosphate  (cytosol)
   Genes: ERR1022323.contigs.RAST.CDS.1629 or ERR1022323.contigs.RAST.CDS.6239
   MetaNetX MNXR4414

28. fructose-1-phosphate kinase (FRUK), EC 2.7.1.56
   ATP + D-Fructose 1-phosphate -> ADP + D-Fructose 1,6-bisphosphate + proton  (cytosol)
   Genes: (ERR1022323.contigs.RAST.CDS.4341 or ERR1022323.contigs.RAST.CDS.5101) and unknown gene
   MetaNetX MNXR2301

29. glucose-1-phosphate adenylyltransferase (GLGC), EC 2.7.7.27
   ATP + D-Glucose 1-phosphate + proton -> ADP alpha-D-glucoside(2-) + Diphosphate  (cytosol)
   Genes: (ERR1022323.contigs.RAST.CDS.3170 or ERR1022323.contigs.RAST.CDS.2448) and unknown gene
   MetaNetX MNXR33815

30. ATPD-glucose 6-phosphotransferase (HEXb), EC 2.7.1.1
   ATP + beta D-glucose -> ADP + beta-D-glucose 6-phosphate + proton  (cytosol)
   Genes: ERR1022323.contigs.RAST.CDS.5784 or ERR1022323.contigs.RAST.CDS.5393 or ERR1022323.contigs.RAST.CDS.6487 or ERR1022323.contigs.RAST.CDS.6090
   MetaNetX MNXR5673

31. pyruvate dehydrogenase (dihydrolipoamide dehydrogenase) (PDHc), EC 1.8.1.4
   dihydrolipoamide + Nicotinamide adenine dinucleotide -> proton + lipoamide + Nicotinamide adenine dinucleotide - reduced  (cytosol)
   Genes: ERR1022323.contigs.RAST.CDS.597 or (ERR1022323.contigs.RAST.CDS.527 or ERR1022323.contigs.RAST.CDS.4442)
   MetaNetX MNXR55548

32. Phosphofructokinase (PFK_2), EC 2.7.1.11
   ATP + D-Tagatose 6-phosphate -> ADP + proton + D-Tagatose 1,6-biphosphate  (cytosol)
   Genes: (unknown gene and (ERR1022323.contigs.RAST.CDS.4341 or ERR1022323.contigs.RAST.CDS.5101)) or (ERR1022323.contigs.RAST.CDS.4744 or ERR1022323.contigs.RAST.CDS.2288 or ERR1022323.contigs.RAST.CDS.2637)
   MetaNetX MNXR4173

33. D-Glyceraldehyde:NAD+ Oxidoreductase Ec:1.2.1.3 (r0392)
   D-Glyceraldehyde + Water + Nicotinamide adenine dinucleotide <-> D-glycerate + 2 proton + Nicotinamide adenine dinucleotide - reduced  (cytosol)
   Genes: ERR1022323.contigs.RAST.CDS.6799
   MetaNetX MNXR2740

Genes: ERR1022323.contigs.RAST.CDS.6418, ERR1022323.contigs.RAST.CDS.3898, ERR1022323.contigs.RAST.CDS.3894, ERR1022323.contigs.RAST.CDS.5404, ERR1022323.contigs.RAST.CDS.3893, ERR1022323.contigs.RAST.CDS.4456, ERR1022323.contigs.RAST.CDS.6730, ERR1022323.contigs.RAST.CDS.6351, ERR1022323.contigs.RAST.CDS.6799, ERR1022323.contigs.RAST.CDS.2107, ERR1022323.contigs.RAST.CDS.4999, ERR1022323.contigs.RAST.CDS.2985, ERR1022323.contigs.RAST.CDS.6230, ERR1022323.contigs.RAST.CDS.2073, ERR1022323.contigs.RAST.CDS.1591, ERR1022323.contigs.RAST.CDS.890, ERR1022323.contigs.RAST.CDS.5023, ERR1022323.contigs.RAST.CDS.5815, ERR1022323.contigs.RAST.CDS.4341, ERR1022323.contigs.RAST.CDS.5101, ERR1022323.contigs.RAST.CDS.6645, ERR1022323.contigs.RAST.CDS.1893, ERR1022323.contigs.RAST.CDS.5391, ERR1022323.contigs.RAST.CDS.957, ERR1022323.contigs.RAST.CDS.2420, ERR1022323.contigs.RAST.CDS.1643, ERR1022323.contigs.RAST.CDS.1851, ERR1022323.contigs.RAST.CDS.6111, ERR1022323.contigs.RAST.CDS.4825, ERR1022323.contigs.RAST.CDS.3170, ERR1022323.contigs.RAST.CDS.2448, ERR1022323.contigs.RAST.CDS.5784, ERR1022323.contigs.RAST.CDS.5393, ERR1022323.contigs.RAST.CDS.6090, ERR1022323.contigs.RAST.CDS.6487, ERR1022323.contigs.RAST.CDS.6436, ERR1022323.contigs.RAST.CDS.6091, ERR1022323.contigs.RAST.CDS.597, ERR1022323.contigs.RAST.CDS.527, ERR1022323.contigs.RAST.CDS.4442, ERR1022323.contigs.RAST.CDS.2637, ERR1022323.contigs.RAST.CDS.4744, ERR1022323.contigs.RAST.CDS.2288, ERR1022323.contigs.RAST.CDS.4823, ERR1022323.contigs.RAST.CDS.5682, ERR1022323.contigs.RAST.CDS.1957, ERR1022323.contigs.RAST.CDS.6541, ERR1022323.contigs.RAST.CDS.3143, ERR1022323.contigs.RAST.CDS.2984, ERR1022323.contigs.RAST.CDS.6397, ERR1022323.contigs.RAST.CDS.2847, ERR1022323.contigs.RAST.CDS.1892, ERR1022323.contigs.RAST.CDS.3845, ERR1022323.contigs.RAST.CDS.1629, ERR1022323.contigs.RAST.CDS.6239, ERR1022323.contigs.RAST.CDS.5791, ERR1022323.contigs.RAST.CDS.2638, ERR1022323.contigs.RAST.CDS.4822, ERR1022323.contigs.RAST.CDS.507, ERR1022323.contigs.RAST.CDS.1280